Pathway: Glycine, serine and threonine metabolism - Oceanobacillus iheyensis
KEGG pathway oih00260
Organism: Oceanobacillus iheyensis (Prokaryotes > Bacteria > Bacilli > Oceanobacillus)
Projected from a reference pathway through KEGG orthologs, so not all of it need apply to this organism.
Class: Metabolism > Amino acid metabolism

[Threonine biosynthesis, aspartate => homoserine => threonine (module M00018, complete in this genome)]
1) L-Aspartate => 4-Phospho-L-aspartate. ATP + L-Aspartate <=> ADP + 4-Phospho-L-aspartate (R00480, EC 2.7.2.4). Catalysed by aspartate kinase: OB1871, dapG (OB1611).
2) 4-Phospho-L-aspartate => L-Aspartate 4-semialdehyde. L-Aspartate 4-semialdehyde + Orthophosphate + NADP+ <=> 4-Phospho-L-aspartate + NADPH + H+ (R02291, EC 1.2.1.11). Catalysed by aspartate-semialdehyde dehydrogenase: asd (OB1610).
3) L-Aspartate 4-semialdehyde <=> L-Homoserine. L-Homoserine + NAD+ <=> L-Aspartate 4-semialdehyde + NADH + H+ (R01773, EC 1.1.1.3). Catalysed by homoserine dehydrogenase: OB0466. Alternatively: L-Homoserine + NADP+ <=> L-Aspartate 4-semialdehyde + NADPH + H+ (R01775, EC 1.1.1.3). Catalysed by homoserine dehydrogenase: OB0466.
4) L-Homoserine => O-Phospho-L-homoserine. ATP + L-Homoserine <=> ADP + O-Phospho-L-homoserine (R01771, EC 2.7.1.39). Catalysed by homoserine kinase: OB0464.
5) O-Phospho-L-homoserine => L-Threonine. O-Phospho-L-homoserine + H2O <=> L-Threonine + Orthophosphate (R01466, EC 4.2.3.1). Catalysed by threonine synthase: OB0465.

[Ectoine biosynthesis, aspartate => ectoine (module M00033, complete in this genome)]
1) L-Aspartate => 4-Phospho-L-aspartate. Reaction R00480 (OB1871, dapG), as in step 1 of module M00018.
2) 4-Phospho-L-aspartate => L-Aspartate 4-semialdehyde. Reaction R02291 (asd), as in step 2 of module M00018.
3) L-Aspartate 4-semialdehyde => L-2,4-Diaminobutanoate. L-Glutamate + L-Aspartate 4-semialdehyde <=> 2-Oxoglutarate + L-2,4-Diaminobutanoate (R06977, EC 2.6.1.76). Catalysed by diaminobutyrate-2-oxoglutarate transaminase: OB0518.
4) L-2,4-Diaminobutanoate => N(gamma)-Acetyldiaminobutyrate. L-2,4-Diaminobutanoate + Acetyl-CoA <=> N(gamma)-Acetyldiaminobutyrate + CoA (R06978, EC 2.3.1.178). Catalysed by L-2,4-diaminobutyric acid acetyltransferase: OB0517.
5) N(gamma)-Acetyldiaminobutyrate => Ectoine. N(gamma)-Acetyldiaminobutyrate <=> H2O + Ectoine (R06979, EC 4.2.1.108). Catalysed by L-ectoine synthase: OB0519.

[Glycine cleavage system (module M00621, complete in this genome)]
1) Glycine + Lipoylprotein <=> [Protein]-S8-aminomethyldihydrolipoyllysine + CO2 (R03425, EC 1.4.4.2). Catalysed by glycine cleavage system P protein (glycine dehydrogenase) subunit 1: OB1903; glycine cleavage system P protein (glycine dehydrogenase) subunit 2: OB1902.
2) [Protein]-S8-aminomethyldihydrolipoyllysine + Tetrahydrofolate <=> Dihydrolipoylprotein + 5,10-Methylenetetrahydrofolate + Ammonia (R04125, EC 2.1.2.10). Catalysed by glycine cleavage system T protein (aminomethyltransferase): OB1904.
3) Dihydrolipoylprotein => Lipoylprotein. Dihydrolipoylprotein + NAD+ <=> Lipoylprotein + NADH + H+ (R03815, EC 1.8.1.4). Catalysed by dihydrolipoyl dehydrogenase: OB1867, pdhD (OB1415).
4) From the substrate of step 2: Glycine + Tetrahydrofolate => Ammonia + 5,10-Methylenetetrahydrofolate. Glycine + Tetrahydrofolate + NAD+ <=> 5,10-Methylenetetrahydrofolate + Ammonia + CO2 + NADH + H+ (R01221, EC 1.4.1.27). Catalysed by glycine cleavage system P protein (glycine dehydrogenase) subunit 1: OB1903; glycine cleavage system P protein (glycine dehydrogenase) subunit 2: OB1902; dihydrolipoyl dehydrogenase: OB1867, pdhD; glycine cleavage system T protein (aminomethyltransferase): OB1904; glycine cleavage system H protein: OB2388.

[Betaine degradation, bacteria, betaine => pyruvate (module M00975, partly present)]
1) Betaine => N,N-Dimethylglycine. Reaction R13016. No gene is listed for this step.
2) N,N-Dimethylglycine => Sarcosine. Reaction R01564 or R01565 or R13028. No gene is listed for this step.
3) Sarcosine => Glycine. Sarcosine + H2O + Oxygen <=> Glycine + Formaldehyde + Hydrogen peroxide (R00610, EC 1.5.3.1). Catalysed by sarcosine oxidase: OB2802.
4) Glycine <=> L-Serine. 5,10-Methylenetetrahydrofolate + Glycine + H2O <=> Tetrahydrofolate + L-Serine (R00945, EC 2.1.2.1). Catalysed by glycine hydroxymethyltransferase: glyA (OB2985).
5) L-Serine => Pyruvate. L-Serine <=> Pyruvate + Ammonia (R00220, EC 4.3.1.17, 4.3.1.19). Catalysed by L-serine dehydratase: OB1518, OB1519; threonine dehydratase: OB2616.

[Serine biosynthesis, glycerate-3P => serine (module M00020, partly present)]
1) 3-Phospho-D-glycerate <=> 3-Phosphonooxypyruvate. 3-Phospho-D-glycerate + NAD+ <=> 3-Phosphonooxypyruvate + NADH + H+ (R01513, EC 1.1.1.95). Catalysed by D-3-phosphoglycerate dehydrogenase / 2-oxoglutarate reductase: serA (OB2626).
2) 3-Phosphonooxypyruvate <=> O-Phospho-L-serine. Reaction R04173. No gene is listed for this step.
3) O-Phospho-L-serine => L-Serine. O-Phospho-L-serine + H2O <=> L-Serine + Orthophosphate (R00582, EC 3.1.3.3). Catalysed by phosphoserine phosphatase: OB2627.

[Further reactions]
* Betaine => N,N-Dimethylglycine. Betaine + L-Homocysteine <=> N,N-Dimethylglycine + L-Methionine (R02821, EC 2.1.1.5). Catalysed by betaine-homocysteine S-methyltransferase: OB0691.
* L-Cystathionine <=> L-Cysteine. L-Cystathionine + H2O <=> L-Cysteine + Ammonia + 2-Oxobutanoate (R01001, EC 4.4.1.1). Catalysed by cystathionine gamma-lyase / homocysteine desulfhydrase: metC (OB1109).
* Glycine <=> L-2-Amino-3-oxobutanoic acid. Acetyl-CoA + Glycine <=> CoA + L-2-Amino-3-oxobutanoic acid (R00371, EC 2.3.1.29). Catalysed by glycine C-acetyltransferase: OB3054.
* Aminoacetone => Methylglyoxal. Aminoacetone + H2O + Oxygen <=> Methylglyoxal + Ammonia + Hydrogen peroxide (R02529, EC 1.4.3.4). Catalysed by monoamine oxidase: OB1296.
* L-Threonine => 2-Oxobutanoate. L-Threonine <=> 2-Oxobutanoate + Ammonia (R00996, EC 4.3.1.19). Catalysed by threonine dehydratase: OB2616.
* L-Serine <=> D-Serine (R00589, EC 5.1.1.10). Catalysed by amino-acid racemase: OB3391.
* L-Serine => L-Tryptophan. L-Serine + Indoleglycerol phosphate <=> L-Tryptophan + D-Glyceraldehyde 3-phosphate + H2O (R02722, EC 4.2.1.20). Catalysed by tryptophan synthase alpha chain: OB0521; tryptophan synthase beta chain: OB0522.
* D-Glycerate <=> Hydroxypyruvate. D-Glycerate + NAD+ <=> Hydroxypyruvate + NADH + H+ (R01388, EC 1.1.1.81). Catalysed by glyoxylate/hydroxypyruvate/2-ketogluconate reductase: OB2848.
* D-Glycerate <=> Hydroxypyruvate. D-Glycerate + NADP+ <=> Hydroxypyruvate + NADPH + H+ (R01392, EC 1.1.1.79, 1.1.1.81). Catalysed by glyoxylate/hydroxypyruvate/2-ketogluconate reductase: OB2848.
* D-Glycerate => 2-Phospho-D-glycerate. D-Glycerate + ATP <=> 2-Phospho-D-glycerate + ADP (R08572, EC 2.7.1.165). Catalysed by glycerate 2-kinase: OB0282, OB2786.
* 2-Phospho-D-glycerate <=> 3-Phospho-D-glycerate (R01518, EC 5.4.2.11, 5.4.2.12). Catalysed by 2,3-bisphosphoglycerate-dependent phosphoglycerate mutase: OB1732; 2,3-bisphosphoglycerate-independent phosphoglycerate mutase: pgm (OB2435).

[Modules complete in this genome]
* Ectoine biosynthesis, aspartate => ectoine (M00033)
* Threonine biosynthesis, aspartate => homoserine => threonine (M00018)
* Glycine cleavage system (M00621)
